7,8-dihydroneopterin triphosphate biosynthesis in Isoptericola dokdonensis DS-3

Class: Cofactor biosynthesis. Proteins placed by automatic annotation (unreviewed entries).

Sub-pathway: 7,8-dihydroneopterin triphosphate from GTP
Step 1 of 1: GTP cyclohydrolase I (EC 3.5.4.16). Genes: folE (I598_3013, A0A168FUE5)
  GTP + H2O = 7,8-dihydroneopterin 3'-triphosphate + formate + H(+) [RHEA:17473]
